Lysine biosynthesis in Ignicoccus hospitalis KIN4I

Genome GCF_000017945.1 (Crenarchaeota); 4 of 12 orthologous groups present.

- MetL1, Aspartate kinase (COG0527; EC 2.7.2.4): IGNI_RS01040 (WP_011998235.1, 461 aa)
- Asd, Aspartate-semialdehyde dehydrogenase (COG0136; EC 1.2.1.11): IGNI_RS03885 (WP_012122898.1, 359 aa)
- ARO8, 2-aminoadipate aminotransferase (COG1167; EC 2.6.1.39): IGNI_RS04435 (WP_012123005.1, 404 aa)
- LysX, LysW-2-aminoadipate ligase (COG0189; EC 6.3.2.43): IGNI_RS00310 (WP_011998093.1, 281 aa), IGNI_RS00875 (WP_187145977.1, 252 aa), IGNI_RS07280 (WP_012123543.1, 285 aa)
Not found in this genome: DapA (COG0329), DapB (COG0289), DapD (COG2171), AbgB (COG1473), DapF (COG0253), LysA (COG0019), Lys2b (COG3320), Saccharopine reductase (COG1748)
